A KEGG organism pathway
Organism: Halosquirtibacter laminarini (Prokaryotes > Bacteria > Bacteroidota > Halosquirtibacter)
The steps and any description are KEGG's general ones. This genome's genes are matched to them by orthology.
Only part of this genome's gene assignments is listed here.

Genes:
  ffs (K4L44_00640): signal recognition particle 4.5S RNA [K01983]
  ffs (K4L44_04145): signal recognition particle 4.5S RNA [K01983]
  ffs (K4L44_09260): signal recognition particle 4.5S RNA [K01983]
  secA (K4L44_09570): preprotein translocase subunit SecA [K03070; EC 7.4.2.8]
  secE (K4L44_10950): preprotein translocase subunit SecE [K03073]
  secG (K4L44_17395): preprotein translocase subunit SecG [K03075]
  secY (K4L44_11575): preprotein translocase subunit SecY [K03076]
  lepB (K4L44_06845): signal peptidase I [K03100; EC 3.4.21.89]
  lepB (K4L44_11750): signal peptidase I [K03100; EC 3.4.21.89]
  ffh (K4L44_09240): signal recognition particle subunit SRP54 [K03106; EC 3.6.5.4]
  ftsY (K4L44_10690): fused signal recognition particle receptor [K03110]
  tatC (K4L44_12280): sec-independent protein translocase protein TatC [K03118]
  yajC (K4L44_06990): preprotein translocase subunit YajC [K03210]
  yidC (K4L44_01030): YidC/Oxa1 family membrane protein insertase [K03217]
  secDF (K4L44_17585): SecD/SecF fusion protein [K12257]

The pathway described above: Protein export - Halosquirtibacter laminarini
KEGG pathway hlam03060
Class: Genetic Information Processing > Folding, sorting and degradation

The protein export is the active transport of proteins from the cytoplasm to the exterior of the cell, or to the periplasmic compartment in Gram-negative bacteria. The sec dependent pathway is the general protein export system that transports newly synthesized proteins into or across the cell membrane. The translocation channel is formed from a conserved trimeric membrane protein complex, called the Sec61/SecY complex. The twin-arginine translocation (Tat) pathway is another protein transport system that transports folded proteins in bacteria, archaea, and chloroplasts. Many Tat systems comprise three functionally different membrane proteins, TatA, TatB, and TatC, but TatA and TatE seem to have overlapping functions, with TatA having by far the more important role.
